Cell cycle organisation > DNA replication > elongation > DNA-tracking platform > PCNA sliding clamp loader complex > component RFC2
Triticum dicoccoides, MapMan bin assignment (PLAZA 5.0)

Identifier: 13.2.3.4.2.2
Parent bin: Cell cycle organisation > DNA replication > elongation > DNA-tracking platform > PCNA sliding clamp loader complex

Genes assigned to this bin (1):
- LOC119365173 (replication factor C subunit 4)
